Streptomycin biosynthesis - Micavibrio aeruginosavorus ARL-13
KEGG pathway mai00521
Organism: Micavibrio aeruginosavorus ARL-13 (Prokaryotes > Bacteria > Bdellovibrionota > Micavibrio)
Projected from a reference pathway through KEGG orthologs, so not all of it need apply to this organism.
Class: Metabolism > Biosynthesis of other secondary metabolites

Streptomycin is an aminocyclitol-aminoglycoside antibiotic produced by Streptomyces griseus. Streptomycin consists of aminocyclitol (streptidine), 6-deoxyhexose (streptose), and N-methyl-L-glucosamine moieties, which are formed by independent biosynthetic pathways. All of the moieties are derived from D-glucose. The streptidine moiety is synthesized via myo-inositol, which is then oxidized at C-1 and transaminated to give scyllo-inosamine. After phosphorylation, the compound is transamidinated by arginine. The same procedure is repeated at the C-3 position. The streptose moiety is made from D-glucose via a dTDP-glucose pathway. The exact biosynthetic route for the N-methyl-L-glucosamine moiety is unknown, though the biosynthetic gene cluster have been proposed.

## Reactions
* dTDP-glucose => dTDP-4-oxo-6-deoxy-D-glucose. dTDP-glucose <=> dTDP-4-oxo-6-deoxy-D-glucose + H2O (R06513, EC 4.2.1.46). Catalysed by dTDP-glucose 4,6-dehydratase: MICA_990.
* 1D-myo-Inositol 3-phosphate => myo-Inositol. 1D-myo-Inositol 3-phosphate + H2O <=> myo-Inositol + Orthophosphate (R01187, EC 3.1.3.25). Catalysed by myo-inositol-1(or 4)-monophosphatase: suhB (MICA_1203).
* D-Glucose => D-Glucose 6-phosphate. ATP + D-Glucose <=> ADP + D-Glucose 6-phosphate (R00299, EC 2.7.1.2). Catalysed by glucokinase: MICA_2182, glk (MICA_603).
